Isopentenyl diphosphate biosynthesis via DXP pathway in Aliirhizobium smilacinae

Class: Isoprenoid biosynthesis. Proteins placed by automatic annotation (unreviewed entries).

Sub-pathway: isopentenyl diphosphate from 1-deoxy-D-xylulose 5-phosphate
Step 1 of 6: 1-deoxy-D-xylulose-5-phosphate reductoisomerase (EC 1.1.1.267). Genes: dxr (FHP24_23560, A0A5C4XBR2)
  2-C-methyl-D-erythritol 4-phosphate + NADP(+) = 1-deoxy-D-xylulose 5-phosphate + NADPH + H(+) [RHEA:13717]
Step 3 of 6: 4-(cytidine 5'-diphospho)-2-C-methyl-D-erythritol kinase (EC 2.7.1.148). Genes: ispE (FHP24_06890, A0A5C4XQS2)
  4-CDP-2-C-methyl-D-erythritol + ATP = 4-CDP-2-C-methyl-D-erythritol 2-phosphate + ADP + H(+) [RHEA:18437]
Step 4 of 6: 2-C-methyl-D-erythritol 2,4-cyclodiphosphate synthase (EC 4.6.1.12); 2-C-methyl-D-erythritol 4-phosphate cytidylyltransferase (EC 2.7.7.60). Genes: ispDF (FHP24_18905, A0A5C4XF65)
  4-CDP-2-C-methyl-D-erythritol 2-phosphate = 2-C-methyl-D-erythritol 2,4-cyclic diphosphate + CMP [RHEA:23864]
  2-C-methyl-D-erythritol 4-phosphate + CTP + H(+) = 4-CDP-2-C-methyl-D-erythritol + diphosphate [RHEA:13429]
Step 5 of 6: (E)-4-hydroxy-3-methylbut-2-enyl-diphosphate synthase (flavodoxin) (EC 1.17.7.3). Genes: ispG (FHP24_24390, A0A5C4XBU1)
  (2E)-4-hydroxy-3-methylbut-2-enyl diphosphate + oxidized [flavodoxin] + H2O + 2 H(+) = 2-C-methyl-D-erythritol 2,4-cyclic diphosphate + reduced [flavodoxin] [RHEA:43604]
Step 6 of 6: 4-hydroxy-3-methylbut-2-enyl diphosphate reductase (EC 1.17.7.4). Genes: ispH (FHP24_06460, A0A5C4XTH7)
  dimethylallyl diphosphate + 2 oxidized [2Fe-2S]-[ferredoxin] + H2O = (2E)-4-hydroxy-3-methylbut-2-enyl diphosphate + 2 reduced [2Fe-2S]-[ferredoxin] + 2 H(+) [RHEA:24825]
  isopentenyl diphosphate + 2 oxidized [2Fe-2S]-[ferredoxin] + H2O = (2E)-4-hydroxy-3-methylbut-2-enyl diphosphate + 2 reduced [2Fe-2S]-[ferredoxin] + 2 H(+) [RHEA:24488]
